Organism: Rattus norvegicus (translated from human by orthology)
Evidence: text mining, prediction, high-throughput screens or automatic expansion of pathway diagrams; not curated as such by hand

Text-mined or predicted regulation:
A6J4J4 acts on [this gene product] [Sparser; PMID 32817054]
Transcription factors without a cited paper, each regulates transcription of [this gene product]: A0A8I5ZMQ8, E2f4, Fos, Foxa1, Gata2, Gata3, Tal1, Tfap2c, Zfp263 [PAZAR, DoRothEA confidence D]; Ets1 [HOCOMOCO, PAZAR, DoRothEA confidence C]; Nfe2l1, Zfp644 [ReMap, DoRothEA confidence D]

Target: Zdhhc13
Identifier: E9PU37